Biotin metabolism - Pseudolysobacter antarcticus
KEGG pathway xbc00780
Organism: Pseudolysobacter antarcticus (Prokaryotes > Bacteria > other Gammaproteobacteria > Pseudolysobacter)
Derived from the reference map by orthology, which does not show that the pathway is active here.
Only part of this genome's gene assignments is listed here.
Class: Metabolism > Metabolism of cofactors and vitamins

[Pimeloyl-ACP biosynthesis, BioC-BioH pathway, malonyl-ACP => pimeloyl-ACP (module M00572, complete in this genome)]
1) Malonyl-[acyl-carrier protein] => Malonyl-[acp] methyl ester. S-Adenosyl-L-methionine + Malonyl-[acyl-carrier protein] <=> S-Adenosyl-L-homocysteine + Malonyl-[acp] methyl ester (R09543, EC 2.1.1.197). Catalysed by malonyl-CoA O-methyltransferase: bioC (ELE36_19430).
2) Malonyl-[acp] methyl ester => 3-Ketoglutaryl-[acp] methyl ester. Malonyl-[acp] methyl ester + Malonyl-[acyl-carrier protein] <=> 3-Ketoglutaryl-[acp] methyl ester + CO2 + Acyl-carrier protein (R10115, EC 2.3.1.179, 2.3.1.41). Catalysed by 3-oxoacyl-[acyl-carrier-protein] synthase I: ELE36_19840; 3-oxoacyl-[acyl-carrier-protein] synthase II: fabF (ELE36_07570), ELE36_09150.
3) 3-Ketoglutaryl-[acp] methyl ester => 3-Hydroxyglutaryl-[acp] methyl ester. 3-Ketoglutaryl-[acp] methyl ester + NADPH + H+ <=> 3-Hydroxyglutaryl-[acp] methyl ester + NADP+ (R10116, EC 1.1.1.100). Catalysed by 3-oxoacyl-[acyl-carrier protein] reductase: fabG (ELE36_07560), ELE36_12495, fabG (ELE36_19905).
4) 3-Hydroxyglutaryl-[acp] methyl ester => Enoylglutaryl-[acp] methyl ester. 3-Hydroxyglutaryl-[acp] methyl ester <=> Enoylglutaryl-[acp] methyl ester + H2O (R10117, EC 4.2.1.59). Catalysed by 3-hydroxyacyl-[acyl-carrier-protein] dehydratase: fabZ (ELE36_14575), ELE36_19930.
5) Enoylglutaryl-[acp] methyl ester => Glutaryl-[acp] methyl ester. Enoylglutaryl-[acp] methyl ester + NADPH + H+ <=> Glutaryl-[acp] methyl ester + NADP+ (R10118, EC 1.3.1.10). Catalysed by enoyl-[acyl-carrier protein] reductase I: ELE36_07760.
6) Glutaryl-[acp] methyl ester => 3-Ketopimeloyl-[acp] methyl ester. Glutaryl-[acp] methyl ester + Malonyl-[acyl-carrier protein] <=> 3-Ketopimeloyl-[acp] methyl ester + CO2 + Acyl-carrier protein (R10119, EC 2.3.1.179, 2.3.1.41). Catalysed by 3-oxoacyl-[acyl-carrier-protein] synthase I: ELE36_19840; 3-oxoacyl-[acyl-carrier-protein] synthase II: fabF, ELE36_09150.
7) 3-Ketopimeloyl-[acp] methyl ester => 3-Hydroxypimeloyl-[acp] methyl ester. 3-Ketopimeloyl-[acp] methyl ester + NADPH + H+ <=> 3-Hydroxypimeloyl-[acp] methyl ester + NADP+ (R10120, EC 1.1.1.100). Catalysed by 3-oxoacyl-[acyl-carrier protein] reductase: fabG, ELE36_12495.
8) 3-Hydroxypimeloyl-[acp] methyl ester => Enoylpimeloyl-[acp] methyl ester. 3-Hydroxypimeloyl-[acp] methyl ester <=> Enoylpimeloyl-[acp] methyl ester + H2O (R10121, EC 4.2.1.59). Catalysed by 3-hydroxyacyl-[acyl-carrier-protein] dehydratase: fabZ, ELE36_19930.
9) Enoylpimeloyl-[acp] methyl ester => Pimeloyl-[acyl-carrier protein] methyl ester. Enoylpimeloyl-[acp] methyl ester + NADPH + H+ <=> Pimeloyl-[acyl-carrier protein] methyl ester + NADP+ (R10122, EC 1.3.1.10). Catalysed by enoyl-[acyl-carrier protein] reductase I: ELE36_07760.
10) Pimeloyl-[acyl-carrier protein] methyl ester => Pimeloyl-[acyl-carrier protein]. Pimeloyl-[acyl-carrier protein] methyl ester + H2O <=> Pimeloyl-[acyl-carrier protein] + Methanol (R09725, EC 3.1.1.85). Catalysed by pimeloyl-[acyl-carrier protein] methyl ester esterase: bioH (ELE36_19435).

[Biotin biosynthesis, pimeloyl-ACP/CoA => biotin (module M00123, complete in this genome)]
1) Pimeloyl-[acyl-carrier protein] => 8-Amino-7-oxononanoate. Pimeloyl-[acyl-carrier protein] + L-Alanine <=> 8-Amino-7-oxononanoate + Acyl-carrier protein + CO2 (R10124, EC 2.3.1.47). Catalysed by 8-amino-7-oxononanoate synthase: bioF (ELE36_19440).
2) New starting compound: Pimeloyl-CoA => 8-Amino-7-oxononanoate. Pimeloyl-CoA + L-Alanine <=> 8-Amino-7-oxononanoate + CoA + CO2 (R03210, EC 2.3.1.47). Catalysed by 8-amino-7-oxononanoate synthase: bioF.
3) 8-Amino-7-oxononanoate => 7,8-Diaminononanoate. S-Adenosyl-L-methionine + 8-Amino-7-oxononanoate <=> S-Adenosyl-4-methylthio-2-oxobutanoate + 7,8-Diaminononanoate (R03231, EC 2.6.1.62). Catalysed by adenosylmethionine---8-amino-7-oxononanoate aminotransferase: ELE36_15960.
4) 7,8-Diaminononanoate => Dethiobiotin. ATP + 7,8-Diaminononanoate + CO2 <=> ADP + Orthophosphate + Dethiobiotin (R03182, EC 6.3.3.3). Catalysed by dethiobiotin synthetase: bioD (ELE36_18330).
5) Dethiobiotin => Biotin. Dethiobiotin + Sulfur donor + 2 S-Adenosyl-L-methionine + 2 e- + 2 H+ <=> Biotin + 2 L-Methionine + 2 5'-Deoxyadenosine (R01078, EC 2.8.1.6). Catalysed by biotin synthase: bioB (ELE36_19445).

[Further reactions]
8-Amino-7-(carboxyamino)nonanoate => Dethiobiotin. 8-Amino-7-(carboxyamino)nonanoate + ATP <=> Dethiobiotin + ADP + Orthophosphate (R12934, EC 6.3.3.3). Catalysed by dethiobiotin synthetase: bioD.
Biotin => Biotinyl-5'-AMP. ATP + Biotin <=> Diphosphate + Biotinyl-5'-AMP (R01074, EC 6.3.4.15). Catalysed by BirA family transcriptional regulator, biotin operon repressor / biotin---[acetyl-CoA-carboxylase] ligase: birA (ELE36_03340).
Biotinyl-5'-AMP => Holo-[carboxylase]. Biotinyl-5'-AMP + Apo-[carboxylase] <=> AMP + Holo-[carboxylase] (R05145, EC 6.3.4.15). Catalysed by BirA family transcriptional regulator, biotin operon repressor / biotin---[acetyl-CoA-carboxylase] ligase: birA.

[Modules complete in this genome]
Biotin biosynthesis, pimeloyl-ACP/CoA => biotin (M00123)
Pimeloyl-ACP biosynthesis, BioC-BioH pathway, malonyl-ACP => pimeloyl-ACP (M00572)
